Organism: Populus alba x Populus glandulosa

Receptors in cell-cell communication lists:
Pag.A11G000246.3.v3.1: listed by PlantPhoneDB; from orthologs
Pag.A11G000246.4.v3.1: listed by PlantPhoneDB; from orthologs

Ligand: Pag.B07G001485.1.v3.1